Organism: Beta vulgaris
Source: MapMan bin assignment (PLAZA 5.0)

Component PYL/RCAR (10):
EL10Ac1g00293, EL10Ac1g00893, EL10Ac2g03898, EL10Ac2g04900, EL10Ac3g05339, EL10Ac5g12122, EL10Ac5g12495, EL10Ac8g20591, EL10Ac8g20593, EL10Ac9g21096

Regulatory phosphatase component (1):
EL10Ac8g19162

MapMan bin: Phytohormone action > abscisic acid > perception and signalling > receptor activities > cytoplasm-localized receptor complex
Identifier: 11.1.2.1.1
Parent bin: Phytohormone action > abscisic acid > perception and signalling > receptor activities
Child terms with annotated genes: Phytohormone action > abscisic acid > perception and signalling > receptor activities > cytoplasm-localized receptor complex > receptor component PYL/RCAR (10); Phytohormone action > abscisic acid > perception and signalling > receptor activities > cytoplasm-localized receptor complex > regulatory phosphatase component (1)
